Organism: Cognatishimia activa. Proteins placed by automatic annotation (unreviewed entries).

Member: dTDP-4-dehydrorhamnose 3,5-epimerase (EC 5.1.3.13). Genes: rfbC (TA5114_03459, A0A0P1IVX0)
  dTDP-4-dehydro-6-deoxy-alpha-D-glucose = dTDP-4-dehydro-beta-L-rhamnose [RHEA:16969]
Member: dTDP-4-dehydrorhamnose reductase (EC 1.1.1.133). Genes: rfbD_2 (TA5114_03461, A0A0P1J1I3)
  dTDP-beta-L-rhamnose + NADP(+) = dTDP-4-dehydro-beta-L-rhamnose + NADPH + H(+) [RHEA:21796]

Pathway: dTDP-L-rhamnose biosynthesis (carbohydrate biosynthesis) in Cognatishimia activa.
